One subsystem of EMBL GEMs Thalassospira mesophila JCM 18969, a genome-scale metabolic model of Thalassospira mesophila JCM 18969: 3 reactions and 3 genes.
The model file names no subsystems; reactions are grouped by the subsystem or pathway that their identifiers have in BiGG, VMH, KEGG or MetaCyc, so a group may be only a fragment of its pathway.

1. Fatty acid  CoA ligase  hexadecanoate, EC 6.2.1.3
   ATP + CoA + Hexadecanoate (n-C16:0) => AMP + Palmitoyl-CoA (n-C16:0CoA) + Diphosphate  (cytosol)
   Genes: WP_085579784.1 or WP_085582186.1 or WP_085583581.1

2. Fatty acid  CoA ligase  hexadecenoate
   ATP + CoA + Hexadecenoate (n-C16:1) => AMP + Hexadecenoyl-CoA (n-C16:1CoA) + Diphosphate  (cytosol)
   Genes: WP_085579784.1 or WP_085583581.1

3. Fatty acid  CoA ligase  octadecenoate
   ATP + CoA + Octadecenoate (n-C18:1) => AMP + Octadecenoyl-CoA (n-C18:1CoA) + Diphosphate  (cytosol)
   Genes: WP_085579784.1 or WP_085583581.1

Subsystem: Fatty acid activation